IMP biosynthesis via de novo pathway in Circinella minor

Class: Purine metabolism. Proteins placed by automatic annotation (unreviewed entries).

Sub-pathway: IMP from 5-formamido-1-(5-phospho-D-ribosyl)imidazole-4-carboxamide
Step 1 of 1: IMP cyclohydrolase (EC 3.5.4.10); phosphoribosylaminoimidazolecarboxamide formyltransferase (EC 2.1.2.3). Genes: INT45_003307 (A0A8H7VP58)
  IMP + H2O = 5-formamido-1-(5-phospho-D-ribosyl)imidazole-4-carboxamide [RHEA:18445]
  (6R)-10-formyltetrahydrofolate + 5-amino-1-(5-phospho-beta-D-ribosyl)imidazole-4-carboxamide = 5-formamido-1-(5-phospho-D-ribosyl)imidazole-4-carboxamide + (6S)-5,6,7,8-tetrahydrofolate [RHEA:22192]

Sub-pathway: N(1)-(5-phospho-D-ribosyl)glycinamide from 5-phospho-alpha-D-ribose 1-diphosphate
Step 1 of 2: amidophosphoribosyltransferase (EC 2.4.2.14). Genes: INT45_002823 (A0A8H7RYI3)
  5-phospho-beta-D-ribosylamine + L-glutamate + diphosphate = 5-phospho-alpha-D-ribose 1-diphosphate + L-glutamine + H2O [RHEA:14905]

Sub-pathway: N(2)-formyl-N(1)-(5-phospho-D-ribosyl)glycinamide from N(1)-(5-phospho-D-ribosyl)glycinamide (10-formyl THF route)
Step 1 of 1: phosphoribosylglycinamide formyltransferase 1 (EC 2.1.2.2). Genes: INT45_007271 (A0A8H7S906)
  N(1)-(5-phospho-beta-D-ribosyl)glycinamide + (6R)-10-formyltetrahydrofolate = N(2)-formyl-N(1)-(5-phospho-beta-D-ribosyl)glycinamide + (6S)-5,6,7,8-tetrahydrofolate + H(+) [RHEA:15053]

Sub-pathway: 5-amino-1-(5-phospho-D-ribosyl)imidazole from N(2)-formyl-N(1)-(5-phospho-D-ribosyl)glycinamide
Step 1 of 2: phosphoribosylformylglycinamidine synthase (EC 6.3.5.3). Genes: INT45_006230 (A0A8H7RVK2)
  N(2)-formyl-N(1)-(5-phospho-beta-D-ribosyl)glycinamide + L-glutamine + ATP + H2O = 2-formamido-N(1)-(5-O-phospho-beta-D-ribosyl)acetamidine + L-glutamate + ADP + phosphate + H(+) [RHEA:17129]
Step 2 of 2: phosphoribosylformylglycinamidine cyclo-ligase (EC 6.3.3.1); phosphoribosylamine--glycine ligase (EC 6.3.4.13). Genes: INT45_005994 (A0A8H7SBL4)
  2-formamido-N(1)-(5-O-phospho-beta-D-ribosyl)acetamidine + ATP = 5-amino-1-(5-phospho-beta-D-ribosyl)imidazole + ADP + phosphate + H(+) [RHEA:23032]
  5-phospho-beta-D-ribosylamine + glycine + ATP = N(1)-(5-phospho-beta-D-ribosyl)glycinamide + ADP + phosphate + H(+) [RHEA:17453]

Sub-pathway: 5-amino-1-(5-phospho-D-ribosyl)imidazole-4-carboxylate from 5-amino-1-(5-phospho-D-ribosyl)imidazole (carboxylase route)
Step 1 of 1: phosphoribosylaminoimidazole carboxylase (EC 4.1.1.21). Genes: INT45_012921 (A0A8H7S7L9)
  5-amino-1-(5-phospho-D-ribosyl)imidazole-4-carboxylate + H(+) = 5-amino-1-(5-phospho-beta-D-ribosyl)imidazole + CO2 [RHEA:10792]

Sub-pathway: 5-amino-1-(5-phospho-D-ribosyl)imidazole-4-carboxamide from 5-amino-1-(5-phospho-D-ribosyl)imidazole-4-carboxylate
Step 2 of 2: adenylosuccinate lyase (EC 4.3.2.2). Genes: INT45_000040 (A0A8H7VLR4)
  N(6)-(1,2-dicarboxyethyl)-AMP = fumarate + AMP [RHEA:16853]
  (2S)-2-[5-amino-1-(5-phospho-beta-D-ribosyl)imidazole-4-carboxamido]succinate = 5-amino-1-(5-phospho-beta-D-ribosyl)imidazole-4-carboxamide + fumarate [RHEA:23920]

Not placed at a step:
Other members. Genes: INT45_009450 (A0A8H7S5F5), INT45_004292 (A0A8H7SFT9)
